Malonyl-CoA biosynthesis in Aerococcus urinaehominis

Class: Lipid metabolism. Proteins placed by automatic annotation (unreviewed entries).

Sub-pathway: malonyl-CoA from acetyl-CoA
Step 1 of 1: biotin carboxylase (EC 6.3.4.14). Genes: AWM75_00155 (A0A0X8FKW2)
  N(6)-biotinyl-L-lysyl-[protein] + hydrogencarbonate + ATP = N(6)-carboxybiotinyl-L-lysyl-[protein] + ADP + phosphate + H(+) [RHEA:13501]
Step 1 of 1: acetyl-CoA carboxytransferase (EC 2.1.3.15). Genes: AWM75_00165 (A0A109RGB5), accD (AWM75_00160, A0A120IAL7)
  N(6)-carboxybiotinyl-L-lysyl-[protein] + acetyl-CoA = N(6)-biotinyl-L-lysyl-[protein] + malonyl-CoA [RHEA:54728]
